CTP biosynthesis via de novo pathway in Naegleria fowleri

Class: Pyrimidine metabolism. Proteins placed by automatic annotation (unreviewed entries).

Sub-pathway: CTP from UDP
Step 2 of 2: CTP synthase (glutamine hydrolyzing) (EC 6.3.4.2). Genes: FDP41_013685 (A0A6A5C0M5)
  UTP + L-glutamine + ATP + H2O = CTP + L-glutamate + ADP + phosphate + 2 H(+) [RHEA:26426]
